A KEGG organism pathway
Organism: Flavobacterium commune (Prokaryotes > Bacteria > Bacteroidota > Flavobacterium)
Projected from a reference pathway through KEGG orthologs, so not all of it need apply to this organism.

Reactions:
- 3-Oxo-OPC8-CoA => OPC6-CoA. OPC6-CoA + Acetyl-CoA <=> CoA + 3-Oxo-OPC8-CoA (R07891, EC 2.3.1.16). Catalysed by acetyl-CoA acyltransferase: BIW12_01355.
- 3-Oxo-OPC6-CoA => OPC4-CoA. OPC4-CoA + Acetyl-CoA <=> CoA + 3-Oxo-OPC6-CoA (R07895, EC 2.3.1.16). Catalysed by acetyl-CoA acyltransferase: BIW12_01355.
- 3-Oxo-OPC4-CoA => (+)-7-Isojasmonic acid CoA. (+)-7-Isojasmonic acid CoA + Acetyl-CoA <=> CoA + 3-Oxo-OPC4-CoA (R07899, EC 2.3.1.16). Catalysed by acetyl-CoA acyltransferase: BIW12_01355.

The pathway described above: alpha-Linolenic acid metabolism - Flavobacterium commune
KEGG pathway fcm00592
Class: Metabolism > Lipid metabolism
